# Nitrogen metabolism - Drosophila miranda
KEGG pathway dmn00910
Organism: Drosophila miranda (Eukaryotes > Animals > Insects > Diptera)
Derived from the reference map by orthology, which does not show that the pathway is active here.
Class: Metabolism > Energy metabolism

The biological process of the nitrogen cycle is a complex interplay among different microorganisms catalyzing different reactions, where nitrogen is found in various oxidation states ranging from +5 in nitrate to -3 in ammonia. The core nitrogen cycle involves four reduction pathways and two oxidation pathways. Nitrogen fixation is the process of reducing atmospheric molecular nitrogen to ammonia, a biologically useful reduced form incorporated into amino acids and other vital compounds. The ability of fixing atmospheric nitrogen by the nitrogenase enzyme complex is present in restricted prokaryotes (diazotrophs). The other reduction pathways are assimilatory nitrate reduction and dissimilatory nitrate reduction both for conversion to ammonia, and denitrification. Denitrification is a respiration in which nitrate or nitrite is reduced as a terminal electron acceptor under low oxygen or anoxic conditions, producing gaseous nitrogen compounds (N2, NO and N2O) to the atmosphere. The two oxidation pathways are nitrification and anaerobic ammonium oxidation (anammox). Nitrification is the oxidation of ammonia (NH3) with oxygen into nitrite followed by the oxidation of nitrite into nitrate. The first step is performed by ammonia-oxidizing microorganisms (e.g., Nitrosomonas and Nitrosococcus) and the second step by nitrite-oxidizing microorganisms (e.g., Nitrobacter). Anammox is a biochemical process of oxidizing ammonium (NH4+) into dinitrogen gas (N2) using nitrite as an electron acceptor. It occurs in the anammoxosome, a membrane bound compartment inside the cytoplasm, of anammox bacteria (e.g., Planctomycetes).

## Reactions
* Ammonia => L-Glutamine. ATP + L-Glutamate + Ammonia <=> ADP + Orthophosphate + L-Glutamine (R00253, EC 6.3.1.2). Catalysed by glutamine synthetase: Gs1 (108161847), Gs2 (108164726).
* L-Glutamate <=> Ammonia. L-Glutamate + NAD+ + H2O <=> 2-Oxoglutarate + Ammonia + NADH + H+ (R00243, EC 1.4.1.3). Catalysed by glutamate dehydrogenase (NAD(P)+): 108153767, bb8 (108155888), Gdh (108156248).
* L-Glutamate <=> Ammonia. L-Glutamate + NADP+ + H2O <=> 2-Oxoglutarate + Ammonia + NADPH + H+ (R00248, EC 1.4.1.3). Catalysed by glutamate dehydrogenase (NAD(P)+): 108153767, bb8, Gdh.
* L-Glutamine => L-Glutamate. 2 L-Glutamate + NAD+ <=> L-Glutamine + 2-Oxoglutarate + NADH + H+ (R00093, EC 1.4.1.14). Catalysed by glutamate synthase (NADH): 108152363.
* CO2 => HCO3-. HCO3- + H+ <=> CO2 + H2O (R10092, EC 4.2.1.1). Catalysed by carbonic anhydrase: CAH2 (108151123), CAH5 (108154020), 108154394, 108154545, CAH4 (108155169), CAH8 (108155206), CAH7 (108157135), CAH9 (108157628), 108158293, 108159618, CAH3 (108162969), 108163605, CAH1 (108163775), 117192096, 117192684; carbonic anhydrase: CAHbeta (108157104).
